Glycogen metabolism in Clupea harengus

Class: Glycan biosynthesis. Proteins placed by automatic annotation (unreviewed entries).

Other members. Genes: phka2 (A0A6P3VL64), phkb (A0A6P8F7T8), phka1a (A0A6P8GN70), LOC122133384 (A0A8M1KN01)
